Benzoate degradation in Brachyspira intermedia (strain ATCC 51140 / PWS/A)
Subsystem of Path2Models BMID000000140318, a genome-scale metabolic model of Brachyspira intermedia (strain ATCC 51140 / PWS/A). It holds 5 reactions and 6 genes.
The model assigns no subsystems; reactions are grouped by the KEGG pathway of their KEGG reaction, so a group may be only a fragment of its pathway. Arrows are two-way because the pipeline did not curate directions.

1. Acetyl-CoA:acetyl-CoA C-acetyltransferase, EC 2.3.1.16, 2.3.1.9
   CoA + acetoacetyl-CoA(4-) ⇌ 2 acetyl-CoA(4-)  (intracellular)
   Genes: BINT_RS09345 [Bint_1891] or BINT_RS14190 [Bint_2876]
   KEGG R00238

2. 4-hydroxy-2-oxopentanoate pyruvate-lyase (acetaldehyde-forming), EC 4.1.3.39
   pyruvate + acetaldehyde ⇌ 4-hydroxy-2-oxopentanoate  (intracellular)
   Genes: BINT_RS07150 [Bint_1446]
   KEGG R00750

3. 4-Carboxymuconolactone carboxy-lyase, EC 4.1.1.44
   H(+) + 2-(carboxylatomethyl)-5-oxo-2,5-dihydro-2-furoate(2-) ⇌ CO(2) + 5-oxo-4,5-dihydro-2-furylacetate  (intracellular)
   Genes: BINT_RS05640 [Bint_1132]
   KEGG R03470

4. (S)-3-Hydroxybutanoyl-CoA:NADP+ oxidoreductase, EC 1.1.1.157, 1.1.1.35
   H(+) + acetoacetyl-CoA(4-) + NADPH ⇌ (S)-3-hydroxybutanoyl-CoA(4-) + NADP(+)  (intracellular)
   Genes: BINT_RS09335 [Bint_1889]
   KEGG R01976

5. (S)-3-Hydroxybutanoyl-CoA hydro-lyase, EC 4.2.1.-, 4.2.1.116, 4.2.1.17, 4.2.1.55
   H2O + crotonoyl-CoA(4-) ⇌ (S)-3-hydroxybutanoyl-CoA(4-)  (intracellular)
   Genes: BINT_RS09340 [Bint_1890]
   KEGG R03026